# Pathways of neurodegeneration - multiple diseases - Dipodomys spectabilis (banner-tailed kangaroo rat) (part 1 of 2)
KEGG pathway dsp05022
Organism: Dipodomys spectabilis (banner-tailed kangaroo rat) (Eukaryotes > Animals > Mammals > Rodents)
The steps and any description are KEGG's general ones. This genome's genes are matched to them by orthology.
Class: Human Diseases > Neurodegenerative disease

Interactions and regulation (reference wiring, genes placed by orthology)
Key: -> activation, -| inhibition, => induced expression, =| repressed expression, --- binding, -+- dissociation, ..> indirect effect, -/- lost interaction, ... state change.
Protein --- Uba52 group (Uba52, Rps27a, Ubc, Ubb, 122103376 [RP-S27Ae], 122120078 [RP-S27Ae], 122115862 [UBB_C])
Prnp -| the complex of Psma6 group (Psma6, Psma2, Psma4, Psma8, Psma7, Psma5, Psma1, Psma3, Psmb6, Psmb7, Psmb3, Psmb2, Psmb5, Psmb1, Psmb4, 122100662 [PSMA6]) + Psmc2 group (Psmc2, Psmc1, Psmc4, Psmc6, Psmc3, Psmc5, Psmd2, Psmd1, Psmd3, Psmd9, Psmd12, Psmd11, Psmd6, Psmd7, Psmd13, Psmd4, Psmd14, Psmd8, Adrm1, Sem1, 122109968 [SHFM1])
Sod1 -| the complex of Psma6 group + Psmc2 group
Snca -| the complex of Psma6 group + Psmc2 group
Amyloid beta protein 40/Amyloid beta protein 42 -| the complex of Psma6 group + Psmc2 group
Htt -| the complex of Psma6 group + Psmc2 group
Tardbp -> Psma6 group (indirect effect)
Amyloid beta protein 40/Amyloid beta protein 42 -> Chrm1/Chrm3/Chrm5; Grin1 group (Grin1, Grin2a, Grin2b, Grin2c, Grin2d)
Amyloid beta protein 40/Amyloid beta protein 42 -> Grm5 (indirect effect)
Chrm1/Chrm3/Chrm5 -> Gnaq
Gnaq -> Plcb3 group (Plcb3, Plcb2, Plcb1, Plcb4, Plcg1)
Plcb3 group -> Diacylglycerol; D-myo-Inositol 1,4,5-trisphosphate
Diacylglycerol -> Prkca/Prkcb/Prkcg
Prkca/Prkcb/Prkcg -| Trpc3
D-myo-Inositol 1,4,5-trisphosphate -> Itpr1/Itpr2/Itpr3
Grm5 -> Gnaq
Acetylcholine -> Chrm1/Chrm3/Chrm5
Sptbn2 -| Grm1 (phosphorylation)
Grm1 -> Gnaq
Ube2l3/Ube2l6/122112542 [UBE2L3] --- Uba52 group
Prnp -> Grin1 group (indirect effect)
Psen1/Psen2 -> Itpr1/Itpr2/Itpr3; Ryr1/Ryr2/Ryr3
Vapb -| Atf6
Atf6 => Ddit3; Hspa5; Xbp1
Uba1 group (Uba1, Uba7, 122115519 [UBE1], 122115520 [UBE1], 122124492 [UBE1]) --- Uba52 group
L-Glutamate -> Grm5; Grin1 group; Gria1 group (Gria1, Gria2, Gria3, Gria4)
Pdyn -> Grin1 group
Htt -/- Dlg4
Dlg4 -> Grin1 group
Prkn -> Plcb3 group
Htt -> Itpr1/Itpr2/Itpr3
Atxn2l/Atxn2/Atxn3 -> Itpr1/Itpr2/Itpr3
Calcium cation -> Calm2 group (Calm2, Calml3, Calml5, Calm1, Calml4, Calm3, 122124059 [CALM], 122126861 [CALM])
Calm2 group -> Ppp3cc group (Ppp3cc, Ppp3cb, Ppp3ca, Ppp3r1, Ppp3r2)
Ppp3cc group -> Bad (dephosphorylation)
Bad -> 122110854 [CYC] group (122110854 [CYC], 122112201 [CYC], 122115021 [CYC], 122116980 [CYC], 122117286 [CYC], 122124195 [CYC]) (indirect effect)
122110854 [CYC] group -> Casp9
Casp9 -> Casp3
Sod1 -| Hspa5
Hspa5 -| Atf6; Ern1; Eif2ak3
Ern1 -> Xbp1; Traf2
Traf2 -> Map3k5
Map3k5 -> Map2k7
Map2k7 -> Mapk10/Mapk9/Mapk8 (phosphorylation)
Xbp1 => Ddit3
Eif2ak3 -> Eif2s1
Eif2s1 -> Atf4
Atf4 => Ddit3
Snca -| Hspa5
Amyloid beta protein 40/Amyloid beta protein 42 -> Cacna1b group (Cacna1b, Cacna1d, Cacna1f, Cacna1s); Chrna7; Fas
Fas -> Fadd
Fadd -> Casp8
Casp8 -> Bid
Bid -> Bax; Bak1
Prnp -| Cacna1b group
Htt -| Stx1a
Stx1a -| Cacna1b group
Prnp -| Hspa5
Htt -> Map3k10
Map3k10 -> Map2k7 (phosphorylation)
Rotenone -| Ndufv1 group (Ndufv1, Ndufv2, Ndufv3, Ndufa1, Ndufa2, Ndufa3, Coxfa4, Coxfa4l2, Ndufa5, Ndufa6, Ndufa7, Ndufa8, Ndufa9, Ndufa10, Ndufab1, Ndufa11, Ndufa12, Ndufa13, Ndufb1, Ndufb2, Ndufb3, Ndufb4, Ndufb5, Ndufb6, Ndufb7, Ndufb8, Ndufb9, Ndufb10, Ndufb11, Ndufs1, Ndufs2, Ndufs3, Ndufs4, Ndufs5, Ndufs6, Ndufs7, Ndufs8, Ndufc1, Ndufc2, 122102014 [ND6], 122106236 [NDUFV2], 122108040 [NDUFA1], 122126228 [NDUFB3])
Faslg -> Fas
1-Methyl-4-phenylpyridinium -| Ndufv1 group
Pink1 -| Ndufv1 group
Snca -| Ndufv1 group
Tardbp -| Ndufv1 group
Lrrk2 -> 122110854 [CYC] group (indirect effect)
Htt -/- the complex of Hip1 + Ift57 + Casp8
the complex of Hip1 + Ift57 + Casp8 -> Casp3
Maneb -| 122097460 [UQCRFS1] group (122097460 [UQCRFS1], 122098857 [CYC1], 122095608 [QCR1], 122116160 [QCR2], 122107694 [QCR6], 122112477 [QCR6], 122102346 [QCR7], 122103356 [QCR7], 122115447 [QCR8], 122097187 [QCR9], 122122787 [QCR10])
Sod1 -| Vdac1; Tomm40l/Tomm40
Sod1 -> Superoxide/Hydrogen peroxide (indirect effect)
Amyloid beta protein 40/Amyloid beta protein 42 -| Cox7a2l group (Cox7a2l, 122102258 [COX2], 122101094 [COX4], 122120460 [COX4], 122098449 [COX5A], 122121277 [COX5B], 122096278 [COX6A], 122099010 [COX6A], 122097523 [COX6B], 122110655 [COX6B], 122102359 [COX6C], 122112426 [COX6C], 122112583 [COX6C], 122114643 [COX6C], 122097524 [COX7A], 122113939 [COX7A], 122097646 [COX7B], 122106921 [COX7B], 122115340 [COX7C], 122117176 [COX7C], 122118596 [COX7C], 122128078 [COX7C], 122104940 [COX8], 122118854 [COX8])
Htt -| Sdha group (Sdha, Sdhb, Sdhc, Sdhd, 122124981 [SDHD]); 122097460 [UQCRFS1] group
Bcl2 -| Vdac1
Htra2 -| 122110854 [CYC] group
Trap1 -| 122110854 [CYC] group
Apaf1 -> Casp9
Pink1 -/- Prkn
Prkn -/- Mfn1/Mfn2
Amyloid beta protein 40/Amyloid beta protein 42 -> Ppid
Amyloid beta protein 40/Amyloid beta protein 42 -| Hsd17b10
Hsd17b10 -> Vdac1 group (Vdac1, Slc25a31, Slc25a4, Slc25a5, Ppif, Vdac2, Vdac3, 122101658 [VDAC3])
Vdac1 group -> 122110854 [CYC] group (indirect effect)
Ppid -> Vdac1 group
Park7 -/- Bcl2l1
Bcl2l1 -/- Bax
Bax -> 122110854 [CYC] group (indirect effect)
Prkn -/- Bax
Tnf -> Tnfrsf1a/Tnfrsf1b
Tnfrsf1a/Tnfrsf1b -> Daxx
Daxx -> Map3k5
Map3k5 -> Map2k3; Map2k6 (phosphorylation)
Map2k3 -> Mapk13/Mapk14/Mapk12 (phosphorylation)
Map2k6 -> Mapk13/Mapk14/Mapk12 (phosphorylation)
Optn -/- Map1lc3a/Map1lc3b
Nefl -| Kif5c group (Kif5c, Kif5b, Kif5a, Klc4, Klc2, Klc1, Klc3)
the complex of Tbk1 + Tank -> Smcr8 (phosphorylation)
the complex of Tbk1 + Tank -/- Sqstm1
Sqstm1 -/- Map1lc3a/Map1lc3b
Rab1a/122098061 [RAB1A]/122108632 [RAB1A] -/- C9orf72
C9orf72 -/- the complex of Ulk1/Ulk2 + Atg13 + Atg101
the complex of Ulk1/Ulk2 + Atg13 + Atg101 -> the complex of Becn1/Becn2 + Pik3r4 (phosphorylation)
Ambra1 -> Becn1/Becn2 (phosphorylation)
Htt -| Becn1/Becn2
Atxn3 -/- Becn1/Becn2
Als2 -/- Rab5a
Als2 --- Rac1
Psen1 -> Gsk3b
Gsk3b -| Kif5c group (phosphorylation)
Nefm -| Kif5c group
Nefh -| Kif5c group
Mtor -| Ulk1/Ulk2
Atg101 -> Rb1cc1 (phosphorylation)
the complex of Becn1/Becn2 + Pik3r4 + Nrbf2/122122128 [NRBF2] + Pik3c3 + Atg14 -> 1-Phosphatidyl-1D-myo-inositol 3-phosphate
1-Phosphatidyl-1D-myo-inositol 3-phosphate -> Wipi1/Wipi2; Zfyve1
Atg2a/Atg2b --- Wipi1/Wipi2
Calcium cation -> Ppp3cc group; Capn1/Capn2
Capn1/Capn2 -> Cdk5r1
Ppp3cc group -> Gsk3b
Gsk3b -> Mapt (phosphorylation)
Mapt -| Tuba8 group (Tuba8, Tuba1b, Tuba1c, Tuba4a, 122095975 [TUBA], 122095976 [TUBA], 122106173 [TUBA], 122107361 [TUBA], 122113137 [TUBA]); Tubb4b group (Tubb4b, Tubb2a, Tubb6, Tubb, Tubb4a, Tubb1, Tubb3, 122095233 [TUBB], 122096962 [TUBB], 122097259 [TUBB], 122099599 [TUBB], 122100153 [TUBB], 122100529 [TUBB], 122101130 [TUBB], 122102987 [TUBB], 122103043 [TUBB], 122103060 [TUBB], 122103096 [TUBB], 122107163 [TUBB], 122108391 [TUBB], 122108734 [TUBB], 122116339 [TUBB], 122116342 [TUBB], 122121084 [TUBB], 122121153 [TUBB], 122121914 [TUBB], 122124845 [TUBB], 122124905 [TUBB], 122125926 [TUBB], 122126428 [TUBB], 122126974 [TUBB], 122127587 [TUBB], 122128004 [TUBB], 122128109 [TUBB])
Calm2 group -> Camk2g group (Camk2g, Camk2a, Camk2d, Camk2b)
Camk2g group -> Mapt (phosphorylation)
Cdk5r1 -> Mapt (phosphorylation)
Prnp -> Gsk3b; Csnk2a2/Csnk2a1/Csnk2b
Csnk2a2/Csnk2a1/Csnk2b -| Kif5c group (phosphorylation)
Htt -> Mapk10/Mapk9/Mapk8
Mapk10/Mapk9/Mapk8 -| Kif5c group (phosphorylation)
Fzd7 group (Fzd7, Fzd1, Fzd2, Fzd3, Fzd4, Fzd5, Fzd8, Fzd6, Fzd10, Fzd9) -> Dvl3/Dvl2/Dvl1
Dvl3/Dvl2/Dvl1 -| Gsk3b
Gsk3b -| Ctnnb1 (phosphorylation)
Cdk5 -> Mapt (phosphorylation)
Sod1 -| Dnah17 group (Dnah17, Dnah10, Dnah2, Dnah14, Dnah1, Dnah12, Dnah8, Dnah11, Dnah7, Dnah3, Dnah6, Dnah9, Dnah5, Dnali1, Dnai1, Dnai2, Dnal1, Dnal4)
Amyloid beta protein 40/Amyloid beta protein 42 -> Ager
Amyloid beta protein 40/Amyloid beta protein 42 -> Dkk4/Dkk1/Dkk2 (indirect effect)
Dkk4/Dkk1/Dkk2 -| Wnt1 group (Wnt1, Wnt2b, Wnt2, Wnt3a, Wnt3, Wnt4, Wnt5b, Wnt5a, Wnt6, Wnt7b, Wnt7a, Wnt8b, Wnt8a, Wnt9a, Wnt9b, Wnt10b, Wnt10a, Wnt11, Wnt16)
Wnt1 group -> the complex of Lrp6/Lrp5 + Fzd7 group
Ager -> Hras/Kras/Nras; Nox1/Cybb/Nox4
Nox1/Cybb/Nox4 -> Superoxide
Superoxide -> Rela/Nfkb1
Rela/Nfkb1 => Nos2; Ptgs2; Tnf; 122112101 [IL6]/122112102 [IL6]/122112217 [IL6]; Il1a/Il1b; Csf1
Hras/Kras/Nras -> Araf/Braf/Raf1
Araf/Braf/Raf1 -> Map2k1/Map2k2 (phosphorylation)
Map2k1/Map2k2 -> Mapk1/Mapk3 (phosphorylation)
[Protein]-N(epsilon)-(carboxymethyl)lysine/[Protein]-N(epsilon)-(carboxyethyl)lysine/[Protein]-pyrraline -> Ager

Genes
Wnt2b (122104095): protein Wnt-2b [K00182]
Wnt2 (122121825): protein Wnt-2 [K00182]
Sdha (122120947): succinate dehydrogenase [ubiquinone] flavoprotein subunit, mitochondrial [K00234; EC 1.3.5.1]
Sdhb (122099154): succinate dehydrogenase [ubiquinone] iron-sulfur subunit, mitochondrial [K00235; EC 1.3.5.1]
Sdhc (122109696): succinate dehydrogenase cytochrome b560 subunit, mitochondrial [K00236]
Sdhd (122110255): succinate dehydrogenase [ubiquinone] cytochrome b small subunit, mitochondrial [K00237]
122124981: succinate dehydrogenase [ubiquinone] cytochrome b small subunit, mitochondrial-like [K00237]
Wnt3a (122098964): protein Wnt-3a [K00312]
Wnt3 (122103469): proto-oncogene Wnt-3 [K00312]
Wnt4 (122115226): protein Wnt-4 [K00408]
122097460: cytochrome b-c1 complex subunit Rieske, mitochondrial [K00411; EC 7.1.1.8]
122098857: ubiquinol-cytochrome c reductase cytochrome c1 subunit [K00413]
122095608: ubiquinol-cytochrome c reductase core subunit 1 [K00414]
122116160: ubiquinol-cytochrome c reductase core subunit 2 [K00415]
122107694: ubiquinol-cytochrome c reductase subunit 6 [K00416]
122112477: ubiquinol-cytochrome c reductase subunit 6 [K00416]
122102346: ubiquinol-cytochrome c reductase subunit 7 [K00417]
122103356: ubiquinol-cytochrome c reductase subunit 7 [K00417]
122115447: ubiquinol-cytochrome c reductase subunit 8 [K00418]
122097187: ubiquinol-cytochrome c reductase subunit 9 [K00419]
122122787: ubiquinol-cytochrome c reductase subunit 10 [K00420]
Gpx1 (122095682): glutathione peroxidase 1 [K00432; EC 1.11.1.9]
Gpx7 (122108874): glutathione peroxidase 7 [K00432; EC 1.11.1.9]
Gpx6 (122111078): glutathione peroxidase 6 [K00432; EC 1.11.1.9]
Gpx3 (122115495): glutathione peroxidase 3 [K00432; EC 1.11.1.9]
Gpx8 (122117206): probable glutathione peroxidase 8 isoform X1 [K00432; EC 1.11.1.9]
Gpx2 (122117968): glutathione peroxidase 2 [K00432; EC 1.11.1.9]
Wnt5b (122099575): LOW QUALITY PROTEIN: protein Wnt-5b [K00444]
Wnt5a (122108141): protein Wnt-5a isoform X1 [K00444]
Wnt6 (122107573): protein Wnt-6 [K00445]
Wnt7b (122096831): protein Wnt-7b [K00572]
Wnt7a (122108198): protein Wnt-7a [K00572]
Wnt8b (122115988): protein Wnt-8b [K00714]
Wnt8a (122118246): protein Wnt-8a [K00714]
Pik3c3 (122104335): phosphatidylinositol 3-kinase catalytic subunit type 3 [K00914; EC 2.7.1.137]
Wnt9a (122098938): LOW QUALITY PROTEIN: protein Wnt-9a [K01064]
Wnt9b (122103516): protein Wnt-9b [K01064]
Plcg1 (122120202): 1-phosphatidylinositol 4,5-bisphosphate phosphodiesterase gamma-1 [K01116; EC 3.1.4.11]
Wnt10b (122106350): protein Wnt-10b [K01357]
Wnt10a (122107497): protein Wnt-10a [K01357]
Capn1 (122104935): calpain-1 catalytic subunit isoform X1 [K01367; EC 3.4.22.52]
Wnt11 (122115365): protein Wnt-11 isoform X1 [K01384]
Wnt16 (122121786): protein Wnt-16 [K01558]
Apaf1 (122119240): apoptotic protease-activating factor 1 [K02084]
Apc (122118219): adenomatous polyposis coli protein isoform X1 [K02085]
Apc2 (122122822): LOW QUALITY PROTEIN: adenomatous polyposis coli protein 2 [K02085]
Cdk5 (122105882): cyclin-dependent-like kinase 5 [K02090; EC 2.7.11.22]
Ctnnb1 (122124883): catenin beta-1 [K02105]
122104432: ATP synthase F(0) complex subunit B1, mitochondrial-like [K02127]
Atp5pb (122105773): ATP synthase F(0) complex subunit B1, mitochondrial [K02127]
122107641: ATP synthase F(0) complex subunit B1, mitochondrial [K02127]
Atp5mc1 (122103388): ATP synthase F(0) complex subunit C1, mitochondrial isoform X1 [K02128]
Atp5mc3 (122120084): ATP synthase F(0) complex subunit C3, mitochondrial [K02128]
Atp5mc2 (122124362): ATP synthase F(0) complex subunit C2, mitochondrial [K02128]
Atp5pf (122105474): ATP synthase-coupling factor 6, mitochondrial [K02131]
122102260: ATP synthase subunit alpha, mitochondrial [K02132]
Atp5f1a (122104244): ATP synthase subunit alpha, mitochondrial [K02132]
Atp5f1b (122124046): ATP synthase subunit beta, mitochondrial [K02133; EC 7.1.2.2]
Atp5f1d (122122875): ATP synthase subunit delta, mitochondrial [K02134]
Atp5f1e (122124616): ATP synthase subunit epsilon, mitochondrial [K02135]
Atp5f1c (122113006): ATP synthase subunit gamma, mitochondrial isoform X1 [K02136]
Atp5po (122114301): ATP synthase subunit O, mitochondrial [K02137]
Atp5pd (122128375): ATP synthase subunit d, mitochondrial [K02138]
Axin1 (122098148): axin-1 isoform X1 [K02157]
Bad (122105036): bcl2-associated agonist of cell death isoform X1 [K02158]
Bax (122125840): apoptosis regulator BAX [K02159]
Bcl2 (122119434): apoptosis regulator Bcl-2 isoform X1 [K02161]
Dkk4 (122107683): dickkopf-related protein 4 [K02165]
Dkk1 (122115924): dickkopf-related protein 1 [K02165]
Dkk2 (122127254): dickkopf-related protein 2 [K02165]
Calm2 (122104536): calmodulin-2 [K02183]
Calml3 (122113235): calmodulin-like protein 3 [K02183]
Calml5 (122113280): calmodulin-like protein 5 [K02183]
Calm1 (122118832): calmodulin-1 [K02183]
Calml4 (122122996): calmodulin-like protein 4 isoform X1 [K02183]
122124059: calmodulin-1-like [K02183]
Calm3 (122125740): calmodulin-3 [K02183]
122126861: calmodulin-like [K02183]
Casp3 (122126104): caspase-3 isoform X1 [K02187; EC 3.4.22.56]
Fzd2 (122103290): frizzled-2 [K02235]
122102258: cytochrome c oxidase subunit 2 [K02261]
122101094: cytochrome c oxidase subunit 4 [K02263]
122120460: cytochrome c oxidase subunit 4 [K02263]
122098449: cytochrome c oxidase subunit 5a [K02264]
122121277: cytochrome c oxidase subunit 5b [K02265]
122096278: cytochrome c oxidase subunit 6a [K02266]
122099010: cytochrome c oxidase subunit 6a [K02266]
122097523: cytochrome c oxidase subunit 6b [K02267]
122110655: cytochrome c oxidase subunit 6b [K02267]
122102359: cytochrome c oxidase subunit 6c [K02268]
122112426: cytochrome c oxidase subunit 6c [K02268]
122112583: cytochrome c oxidase subunit 6c [K02268]
122114643: cytochrome c oxidase subunit 6c [K02268]
122097524: cytochrome c oxidase subunit 7a [K02270]
Cox7a2l (122104575): cytochrome c oxidase subunit 7a [K02270]
122113939: cytochrome c oxidase subunit 7a [K02270]
122097646: cytochrome c oxidase subunit 7b [K02271]
122106921: cytochrome c oxidase subunit 7b [K02271]
122115340: cytochrome c oxidase subunit 7c [K02272]
122117176: cytochrome c oxidase subunit 7c [K02272]
122118596: cytochrome c oxidase subunit 7c [K02272]
122128078: cytochrome c oxidase subunit 7c [K02272]
122104940: cytochrome c oxidase subunit 8 [K02273]
122118854: cytochrome c oxidase subunit 8 [K02273]
Daxx (122111402): death domain-associated protein 6 isoform X1 [K02308]
Fzd3 (122125249): frizzled-3 isoform X1 [K02329]
Dvl3 (122096769): segment polarity protein dishevelled homolog DVL-3 [K02353]
Dvl2 (122100418): segment polarity protein dishevelled homolog DVL-2 isoform X1 [K02353]
Dvl1 (122127322): segment polarity protein dishevelled homolog DVL-1 isoform X1 [K02353]
Fzd4 (122114819): frizzled-4 [K02354]
Fadd (122099877): FAS-associated death domain protein [K02373]
Fzd5 (122107578): frizzled-5 [K02375]
Fzd8 (122113306): frizzled-8 [K02375]
Fzd6 (122102404): frizzled-6 [K02376]
Fzd7 (122096462): frizzled-7 [K02432]
Fzd1 (122111920): frizzled-1 [K02432]
Nfkb1 (122127164): nuclear factor NF-kappa-B p105 subunit isoform X1 [K02580]
Prkca (122128350): protein kinase C alpha type [K02677; EC 2.7.11.13]
Psma1 (122117796): proteasome subunit alpha type-1 [K02725; EC 3.4.25.1]
Psma2 (122120759): proteasome subunit alpha type-2 [K02726; EC 3.4.25.1]
Psma3 (122110090): proteasome subunit alpha type-3 isoform X1 [K02727; EC 3.4.25.1]
Psma4 (122123386): proteasome subunit alpha type-4 [K02728; EC 3.4.25.1]
Psma5 (122111139): proteasome subunit alpha type-5 [K02729; EC 3.4.25.1]
122100662: proteasome subunit alpha type-6 [K02730; EC 3.4.25.1]
Psma6 (122106531): proteasome subunit alpha type-6 [K02730; EC 3.4.25.1]
Psma8 (122104344): proteasome subunit alpha-type 8 isoform X1 [K02731; EC 3.4.25.1]
Psma7 (122124999): proteasome subunit alpha type-7 [K02731; EC 3.4.25.1]
Psmb1 (122097243): proteasome subunit beta type-1 [K02732; EC 3.4.25.1]
Psmb2 (122111295): proteasome subunit beta type-2 [K02734; EC 3.4.25.1]
Psmb3 (122103514): proteasome subunit beta type-3 [K02735; EC 3.4.25.1]
Psmb4 (122109362): proteasome subunit beta type-4 [K02736; EC 3.4.25.1]
Psmb5 (122113388): proteasome subunit beta type-5 [K02737; EC 3.4.25.1]
Psmb6 (122108623): proteasome subunit beta type-6 isoform X1 [K02738; EC 3.4.25.1]
Psmb7 (122107111): proteasome subunit beta type-7 [K02739; EC 3.4.25.1]
Hras (122095011): GTPase HRas isoform X1 [K02833]
Fzd10 (122098849): frizzled-10 [K02842]
Fzd9 (122113827): frizzled-9 [K02842]
Uba52 (122100897): ubiquitin-60S ribosomal protein L40 [K02927]
122103376: ubiquitin-40S ribosomal protein S27a [K02977]
Rps27a (122117494): ubiquitin-40S ribosomal protein S27a [K02977]
122120078: ubiquitin-40S ribosomal protein S27a-like [K02977]
Psmd2 (122097063): 26S proteasome non-ATPase regulatory subunit 2 [K03028]
Psmd4 (122109213): 26S proteasome non-ATPase regulatory subunit 4 isoform X1 [K03029]
Psmd14 (122110797): 26S proteasome non-ATPase regulatory subunit 14 [K03030]
Psmd8 (122097575): 26S proteasome non-ATPase regulatory subunit 8 [K03031]
Psmd1 (122107359): 26S proteasome non-ATPase regulatory subunit 1 [K03032]
Psmd3 (122103275): 26S proteasome non-ATPase regulatory subunit 3 [K03033]
Psmd12 (122094924): 26S proteasome non-ATPase regulatory subunit 12 [K03035]
Psmd11 (122118095): 26S proteasome non-ATPase regulatory subunit 11 [K03036]
Psmd6 (122108147): 26S proteasome non-ATPase regulatory subunit 6 [K03037]
Psmd7 (122126198): 26S proteasome non-ATPase regulatory subunit 7 [K03038]
Psmd13 (122095018): 26S proteasome non-ATPase regulatory subunit 13 [K03039]
Psmc2 (122111905): 26S proteasome regulatory subunit 7 [K03061]
Psmc1 (122118644): 26S proteasome regulatory subunit 4 [K03062]
Psmc4 (122097397): 26S proteasome regulatory subunit 6B [K03063]
Psmc6 (122106459): 26S proteasome regulatory subunit 10B [K03064]
Psmc3 (122105126): 26S proteasome regulatory subunit 6A [K03065]
Psmc5 (122102009): 26S proteasome regulatory subunit 8 [K03066]
Lrp6 (122101230): low-density lipoprotein receptor-related protein 6 [K03068]
Lrp5 (122104921): low-density lipoprotein receptor-related protein 5 [K03068]
Frat1 (122115816): proto-oncogene FRAT1 [K03069]
Gsk3b (122096813): glycogen synthase kinase-3 beta [K03083; EC 2.7.11.26]
Frat2 (122115797): GSK-3-binding protein FRAT2 [K03096]
Csnk2a2 (122102234): casein kinase II subunit alpha' [K03097; EC 2.7.11.1]
Csnk2a1 (122120178): casein kinase II subunit alpha [K03097; EC 2.7.11.1]
Csnk2b (122111124): casein kinase II subunit beta [K03115]
Tnf (122111281): tumor necrosis factor isoform X1 [K03156]
Tnfrsf1a (122102541): tumor necrosis factor receptor superfamily member 1A [K03158]
Traf2 (122099715): TNF receptor-associated factor 2 [K03173; EC 2.3.2.27]
Uba1 (122111717): ubiquitin-like modifier-activating enzyme 1 [K03178; EC 6.2.1.45]
122115519: ubiquitin-like modifier-activating enzyme 1 [K03178; EC 6.2.1.45]
122115520: ubiquitin-like modifier-activating enzyme 1 [K03178; EC 6.2.1.45]
122124492: ubiquitin-like modifier-activating enzyme 1 [K03178; EC 6.2.1.45]
Wnt1 (122106358): proto-oncogene Wnt-1 [K03209]
Eif2s1 (122117971): eukaryotic translation initiation factor 2 subunit 1 [K03237]
Cat (122117622): catalase [K03781; EC 1.11.1.6]
Capn2 (122109365): calpain-2 catalytic subunit [K03853; EC 3.4.22.53]
122102014: NADH-ubiquinone oxidoreductase chain 6 [K03884; EC 7.1.1.2]
Ndufs1 (122107426): NADH-ubiquinone oxidoreductase 75 kDa subunit, mitochondrial [K03934; EC 7.1.1.2]
Ndufs2 (122109574): NADH dehydrogenase [ubiquinone] iron-sulfur protein 2, mitochondrial [K03935; EC 7.1.1.2]
Ndufs3 (122104850): NADH dehydrogenase [ubiquinone] iron-sulfur protein 3, mitochondrial [K03936; EC 7.1.1.2]
Ndufs4 (122117000): NADH dehydrogenase [ubiquinone] iron-sulfur protein 4, mitochondrial [K03937]
Ndufs5 (122107146): NADH dehydrogenase [ubiquinone] iron-sulfur protein 5 [K03938]
Ndufs6 (122120953): NADH dehydrogenase [ubiquinone] iron-sulfur protein 6, mitochondrial [K03939]
Ndufs7 (122122878): NADH dehydrogenase [ubiquinone] iron-sulfur protein 7, mitochondrial [K03940; EC 7.1.1.2]
Ndufs8 (122105323): NADH dehydrogenase [ubiquinone] iron-sulfur protein 8, mitochondrial [K03941; EC 7.1.1.2]
Ndufv1 (122105042): NADH dehydrogenase [ubiquinone] flavoprotein 1, mitochondrial [K03942; EC 7.1.1.2]
122106236: NADH dehydrogenase [ubiquinone] flavoprotein 2, mitochondrial-like [K03943; EC 7.1.1.2]
Ndufv2 (122110984): NADH dehydrogenase [ubiquinone] flavoprotein 2, mitochondrial [K03943; EC 7.1.1.2]
Ndufv3 (122114211): NADH dehydrogenase [ubiquinone] flavoprotein 3, mitochondrial [K03944]
122108040: NADH dehydrogenase [ubiquinone] 1 alpha subcomplex subunit 1-like [K03945]
Ndufa1 (122128220): NADH dehydrogenase [ubiquinone] 1 alpha subcomplex subunit 1 [K03945]
Ndufa2 (122118108): NADH dehydrogenase [ubiquinone] 1 alpha subcomplex subunit 2 [K03946]
Ndufa3 (122110711): NADH dehydrogenase [ubiquinone] 1 alpha subcomplex subunit 3 [K03947]
Coxfa4 (122121867): cytochrome c oxidase subunit NDUFA4 [K03948]
Coxfa4l2 (122124167): NADH dehydrogenase [ubiquinone] 1 alpha subcomplex subunit 4-like 2 [K03948]
Ndufa5 (122121866): NADH dehydrogenase [ubiquinone] 1 alpha subcomplex subunit 5 [K03949]
Ndufa6 (122123541): NADH dehydrogenase [ubiquinone] 1 alpha subcomplex subunit 6 [K03950]
Ndufa7 (122119662): NADH dehydrogenase [ubiquinone] 1 alpha subcomplex subunit 7 [K03951]
Ndufa8 (122107085): NADH dehydrogenase [ubiquinone] 1 alpha subcomplex subunit 8 [K03952]
Ndufa9 (122102116): LOW QUALITY PROTEIN: NADH dehydrogenase [ubiquinone] 1 alpha subcomplex subunit 9, mitochondrial [K03953]
Ndufa10 (122115668): NADH dehydrogenase [ubiquinone] 1 alpha subcomplex subunit 10, mitochondrial [K03954]
Ndufab1 (122116189): acyl carrier protein, mitochondrial [K03955]
